Escherichia coli serotype O:9 O antigen biosynthesis in Laminaria digitata
Subsystem of phaeogem Laminaria digitata MALE, a genome-scale metabolic model of Laminaria digitata. It holds 3 reactions and 5 genes.

1. UDP-N-acetylglucosamine:undecaprenylphosphate N-acetylglucosamine -1-phosphate transferase (GLCNACPTRANS-RXN)
   UDP-N-acetyl-α-D-glucosamine + di-trans,octa-cis-undecaprenyl phosphate -> α-D-GlcNAc-PP-Und + UMP  (cytosol)
   Genes: (L_digitata_M_contig57415_1_1 and L_digitata_M_contig127030_1_1) or (L_digitata_M_contig71501_1_1) or (L_digitata_M_contig116578_1_1)

2. RXN-22282
   ATP + α-D-Man-(1→2)-[α-D-Man-(1→3)-α-D-Man-(1→2)-α-D-Man-(1→2)-α-D-Man-(1→2)-α-D-Man-(1→3)]n-α-D-Man-(1→3)-α-D-Man-(1→3)-α-D-Man-(1→3)-αGlcNAc-PP-Und -> ADP + 3-O-phospho-α-D-Man-(1→2)-[α-D-Man-(1→3)-α-D-Man-(1→2)-α-D-Man-(1→2)-α-D-Man-(1→2)-α-D-Man-(1→3)]n-α-D-Man-(1→3)-α-D-Man-(1→3)-α-D-Man-(1→3)-αGlcNAc-PP-Und + H+  (cytosol)
   Genes: L_digitata_M_contig95700_2_1

3. RXN-22283
   S-adenosyl-L-methionine + 3-O-phospho-α-D-Man-(1→2)-[α-D-Man-(1→3)-α-D-Man-(1→2)-α-D-Man-(1→2)-α-D-Man-(1→2)-α-D-Man-(1→3)]n-α-D-Man-(1→3)-α-D-Man-(1→3)-α-D-Man-(1→3)-αGlcNAc-PP-Und -> S-adenosyl-L-homocysteine + Escherichia coli serotype O:9 O antigen  (cytosol)
   Genes: L_digitata_M_contig95700_2_1